Cereibacter sphaeroides MBTLJ-20

Carbohydrate-active enzymes of this genome, by CAZy family (locus or protein name [GenBank protein]).
Taxonomy ID: 1063
Lineage: cellular organisms; Bacteria; Pseudomonadati; Pseudomonadota; Alphaproteobacteria; Rhodobacterales; Paracoccaceae; Cereibacter
Glycoside Hydrolases (GH) in 39 proteins; GlycosylTransferases (GT) in 43 proteins; Carbohydrate Esterases (CE) in 3 proteins; Carbohydrate-Binding Modules (CBM) in 7 proteins

GH1
  A3857_07390 [ATN63112.1]
GH3
  A3857_07730 [ATN63179.1]
GH13
  A3857_14950 [ATN64548.1]
  A3857_05235 [ATN62711.1]
  A3857_05260 [ATN62716.1]
  A3857_05230 [ATN62710.1]
  A3857_12770 [ATN64673.1]
GH16
  A3857_05750 [ATN62803.1]
  A3857_12250 [ATN64040.1]
  A3857_10600 [ATN63728.1]
GH23
  A3857_11290 [ATN63856.1]
  A3857_01875 [ATN64600.1]
  A3857_02865 [ATN62264.1]
  A3857_12490 [ATN64084.1]
  A3857_02475 [ATN62193.1]
GH25
  A3857_18140 [ATN65239.1]
GH26
  A3857_08815 [ATN63384.1]
GH77
  A3857_05255 [ATN62715.1]
GH102
  A3857_14290 [ATN64420.1]
GH103
  A3857_16505 [ATN64939.1]
  A3857_13725 [ATN64314.1]
  A3857_03750 [ATN62425.1]
GH108
  A3857_07750 [ATN63183.1]
GH141
  A3857_20870 [ATN65782.1]
GH186
  A3857_16295 [ATN64898.1]
  A3857_08650 [ATN63354.1]
GHnc
  A3857_19495 [ATN65518.1]
  A3857_05405 [ATN62738.1]
  A3857_08380 [ATN63304.1]
  A3857_14685 [ATN64498.1]
  A3857_00380 [ATN61807.1]
  A3857_20005 [ATN65612.1]
GT2
  A3857_09715 [ATN63556.1]
  A3857_03690 [ATN62414.1]
  A3857_08660 [ATN63356.1]
  A3857_05805 [ATN62814.1]
  A3857_05755 [ATN62804.1]
  A3857_05810 [ATN62815.1]
  A3857_08820 [ATN63385.1]
  A3857_20220 [ATN65656.1]
  A3857_02280 [ATN62165.1]
  A3857_05760 [ATN62805.1]
  A3857_00600 [ATN61846.1]
GT4
  A3857_13525 [ATN64277.1]
  A3857_18975 [ATN65509.1]
  A3857_13685 [ATN64306.1]
  A3857_10625 [ATN63733.1]
  A3857_17065 [ATN65043.1]
  A3857_19795 [ATN65572.1]
  A3857_14965 [ATN64551.1]
  A3857_11550 [ATN63908.1]
  A3857_13695 [ATN64308.1]
GT5
  A3857_07445 [ATN63123.1]
GT8
  A3857_00485 [ATN61826.1]
  A3857_05830 [ATN62819.1]
GT19
  A3857_06560 [ATN62957.1]
GT20
  A3857_12830 [ATN64146.1]
GT21
  A3857_03700 [ATN62415.1]
GT28
  A3857_03480 [ATN62377.1]
GT30
  A3857_00205 [ATN61772.1]
  A3857_04970 [ATN62661.1]
GT35
  A3857_07455 [ATN63125.1]
GT41
  A3857_20275 [ATN65667.1]
  A3857_21550 [ATN65907.1]
GT51
  A3857_14870 [ATN64532.1]
  A3857_13820 [ATN64333.1]
  A3857_07915 [ATN63215.1]
GT84+GH189+GH94
  A3857_18445 [ATN65297.1]
GT119
  A3857_04595 [ATN62587.1]
  A3857_03475 [ATN62376.1]
GTnc
  A3857_21075 [ATN65822.1]
  A3857_17810 [ATN65187.1]
  A3857_10620 [ATN63732.1]
  A3857_14970 [ATN64552.1]
  A3857_06715 [ATN62988.1]
CE4
  A3857_00675 [ATN61861.1]
CE9
  A3857_14580 [ATN64477.1]
CE11
  A3857_03520 [ATN62385.1]
CBM48+GH13
  A3857_05240 [ATN62712.1]
  A3857_05250 [ATN62714.1]
  A3857_04080 [ATN62488.1]
  A3857_07440 [ATN63122.1]
  A3857_05245 [ATN62713.1]
CBM50
  A3857_06455 [ATN62939.1]
CBM50+CBM50
  A3857_05720 [ATN62798.1]